Peptidoglycan biosynthesis in Streptomyces griseoruber

Class: Cell wall biogenesis. Proteins placed by automatic annotation (unreviewed entries).

Member: D-alanine--D-alanine ligase (EC 6.3.2.4). Genes: ddl (AQJ64_28130, A0A101ST79)
  2 D-alanine + ATP = D-alanyl-D-alanine + ADP + phosphate + H(+) [RHEA:11224]
Member: UDP-N-acetylmuramate dehydrogenase (EC 1.3.1.98). Genes: murB (AQJ64_39165, A0A117R7Z7)
  UDP-N-acetyl-alpha-D-muramate + NADP(+) = UDP-N-acetyl-3-O-(1-carboxyvinyl)-alpha-D-glucosamine + NADPH + H(+) [RHEA:12248]
Member: UDP-N-acetylmuramoyl-L-alanine--D-glutamate ligase (EC 6.3.2.9). Genes: murD (AQJ64_06195, A0A101T6S1)
  UDP-N-acetyl-alpha-D-muramoyl-L-alanine + D-glutamate + ATP = UDP-N-acetyl-alpha-D-muramoyl-L-alanyl-D-glutamate + ADP + phosphate + H(+) [RHEA:16429]
Member: UDP-N-acetylglucosamine 1-carboxyvinyltransferase (EC 2.5.1.7). Genes: murA (AQJ64_18915, A0A101SYP5)
  phosphoenolpyruvate + UDP-N-acetyl-alpha-D-glucosamine = UDP-N-acetyl-3-O-(1-carboxyvinyl)-alpha-D-glucosamine + phosphate [RHEA:18681]
Member: UDP-N-acetylmuramate--L-alanine ligase (EC 6.3.2.8). Genes: murC (AQJ64_01360, A0A101TBS6)
  UDP-N-acetyl-alpha-D-muramate + L-alanine + ATP = UDP-N-acetyl-alpha-D-muramoyl-L-alanine + ADP + phosphate + H(+) [RHEA:23372]
Member: UDP-N-acetylmuramoyl-L-alanyl-D-glutamate--2,6-diaminopimelate ligase (EC 6.3.2.13). Genes: murE (AQJ64_06210, A0A101T7I8)
  UDP-N-acetyl-alpha-D-muramoyl-L-alanyl-D-glutamate + meso-2,6-diaminopimelate + ATP = UDP-N-acetyl-alpha-D-muramoyl-L-alanyl-gamma-D-glutamyl-meso-2,6-diaminopimelate + ADP + phosphate + H(+) [RHEA:23676]
Member: UDP-N-acetylmuramoyl-tripeptide--D-alanyl-D-alanine ligase (EC 6.3.2.10). Genes: murF (AQJ64_06205, A0A101T742)
  D-alanyl-D-alanine + UDP-N-acetyl-alpha-D-muramoyl-L-alanyl-gamma-D-glutamyl-meso-2,6-diaminopimelate + ATP = UDP-N-acetyl-alpha-D-muramoyl-L-alanyl-gamma-D-glutamyl-meso-2,6-diaminopimeloyl-D-alanyl-D-alanine + ADP + phosphate + H(+) [RHEA:28374]
Member: phospho-N-acetylmuramoyl-pentapeptide-transferase (EC 2.7.8.13). Genes: mraY (AQJ64_06200, A0A101T7T4)
  UDP-N-acetyl-alpha-D-muramoyl-L-alanyl-gamma-D-glutamyl-meso-2,6-diaminopimeloyl-D-alanyl-D-alanine + di-trans,octa-cis-undecaprenyl phosphate = di-trans,octa-cis-undecaprenyl diphospho-N-acetyl-alpha-D-muramoyl-L-alanyl-D-glutamyl-meso-2,6-diaminopimeloyl-D-alanyl-D-alanine + UMP [RHEA:28386]
Member: undecaprenyldiphospho-muramoylpentapeptide beta-N-acetylglucosaminyltransferase (EC 2.4.1.227). Genes: murG (AQJ64_06185, A0A117RET9)
  di-trans,octa-cis-undecaprenyl diphospho-N-acetyl-alpha-D-muramoyl-L-alanyl-D-glutamyl-meso-2,6-diaminopimeloyl-D-alanyl-D-alanine + UDP-N-acetyl-alpha-D-glucosamine = di-trans,octa-cis-undecaprenyl diphospho-[N-acetyl-alpha-D-glucosaminyl-(1->4)]-N-acetyl-alpha-D-muramoyl-L-alanyl-D-glutamyl-meso-2,6-diaminopimeloyl-D-alanyl-D-alanine + UDP + H(+) [RHEA:31227]
Member: lipid II isoglutaminyl synthase (glutamine-hydrolyzing) (EC 6.3.5.13); glutaminase (EC 3.5.1.2). Genes: gatD (AQJ64_11200, A0A101T4N0)
  beta-D-GlcNAc-(1->4)-Mur2Ac(oyl-L-Ala-gamma-D-Glu-L-Lys-D-Ala-D-Ala)-di-trans,octa-cis-undecaprenyl diphosphate + L-glutamine + ATP + H2O = beta-D-GlcNAc-(1->4)-Mur2Ac(oyl-L-Ala-D-isoglutaminyl-L-Lys-D-Ala-D-Ala)-di-trans,octa-cis-undecaprenyl diphosphate + L-glutamate + ADP + phosphate + H(+) [RHEA:57928]
  L-glutamine + H2O = L-glutamate + NH4(+) [RHEA:15889]
Member: lipid II isoglutaminyl synthase (glutamine-hydrolyzing) (EC 6.3.5.13). Genes: murT (AQJ64_11195, A0A101T4L2)
  beta-D-GlcNAc-(1->4)-Mur2Ac(oyl-L-Ala-gamma-D-Glu-L-Lys-D-Ala-D-Ala)-di-trans,octa-cis-undecaprenyl diphosphate + L-glutamine + ATP + H2O = beta-D-GlcNAc-(1->4)-Mur2Ac(oyl-L-Ala-D-isoglutaminyl-L-Lys-D-Ala-D-Ala)-di-trans,octa-cis-undecaprenyl diphosphate + L-glutamate + ADP + phosphate + H(+) [RHEA:57928]
  beta-D-GlcNAc-(1->4)-Mur2Ac(oyl-L-Ala-gamma-D-O-P-Glu-L-Lys-D-Ala-D-Ala)-di-trans,octa-cis-undecaprenyl diphosphate + NH4(+) = beta-D-GlcNAc-(1->4)-Mur2Ac(oyl-L-Ala-D-isoglutaminyl-L-Lys-D-Ala-D-Ala)-di-trans,octa-cis-undecaprenyl diphosphate + phosphate + H(+) [RHEA:57932]
  beta-D-GlcNAc-(1->4)-Mur2Ac(oyl-L-Ala-gamma-D-Glu-L-Lys-D-Ala-D-Ala)-di-trans,octa-cis-undecaprenyl diphosphate + ATP = beta-D-GlcNAc-(1->4)-Mur2Ac(oyl-L-Ala-gamma-D-O-P-Glu-L-Lys-D-Ala-D-Ala)-di-trans,octa-cis-undecaprenyl diphosphate + ADP [RHEA:59488]
Other members. Genes: AQJ64_44255 (A0A101SJX0), AQJ64_27430 (A0A101STX3), AQJ64_14465 (A0A101T2Y2), AQJ64_09150 (A0A101T5S7), AQJ64_06520 (A0A101T6W0), AQJ64_03465 (A0A101T8Y1), AQJ64_31465 (A0A117R9H7), AQJ64_44250 (A0A124I0P0), AQJ64_14120 (A0A124I3X9)
